Organism: Capsicum annuum
Source: MapMan bin assignment (PLAZA 5.0)

Genes assigned to this bin (21):
CAN.G1007.12, CAN.G1057.21, CAN.G118.8, CAN.G1230.7, CAN.G1298.4, CAN.G134.72, CAN.G1572.12, CAN.G1751.12, CAN.G202.1, CAN.G2091.2, CAN.G2101.3, CAN.G2289.2, CAN.G2365.1, CAN.G2381.1, CAN.G4170.1, CAN.G473.51, CAN.G5544.1, CAN.G567.119, CAN.G610.15, CAN.G674.21, CAN.G911.9

MapMan bin: Cytoskeleton organisation > microtubular network > microtubule dynamics > microtubule-stabilizing factor (WDL)
Identifier: 20.1.5.2
Parent bin: Cytoskeleton organisation > microtubular network > microtubule dynamics
